L-valine biosynthesis in Ascophyllum nodosum
Subsystem of 16bestgem Ascophyllum nodosum MALE, a genome-scale metabolic model of Ascophyllum nodosum. It holds 4 reactions and 15 genes.

1. (S)-2-acetolactate pyruvate-lyase (carboxylating)
   H+ + 2 pyruvate => (S)-2-acetolactate + CO2  (cytosol)
   Genes: (A_nodosum_M_contig2489_29_1) or (A_nodosum_M_contig2489_54_1) or (A_nodosum_M_contig80_86_1) or (A_nodosum_M_contig1615_23_1)

2. (R)-2,3-Dihydroxy-3-methylbutanoate:NADP+ oxidoreductase (isomerizing)
   (S)-2-acetolactate + NADPH + H+ => (2R)-2,3-dihydroxy-3-methylbutanoate + NADP+  (cytosol)
   Genes: (A_nodosum_M_contig171_27_1) or (A_nodosum_M_contig123_78_1) or (A_nodosum_M_contig10761_1_1 and A_nodosum_M_contig9051_2_1)

3. (R)-2,3-Dihydroxy-3-methylbutanoate hydro-lyase
   (2R)-2,3-dihydroxy-3-methylbutanoate => 3-methyl-2-oxobutanoate + H2O  (cytosol)
   Genes: A_nodosum_M_contig1529_7_1

4. L-Valine:2-oxoglutarate aminotransferase
   L-valine + 2-oxoglutarate <=> L-glutamate + 3-methyl-2-oxobutanoate  (cytosol)
   Genes: (A_nodosum_M_contig9754_3_1) or (A_nodosum_M_contig35_86_2) or (A_nodosum_M_contig2571_4_2) or (A_nodosum_M_contig2571_19_1 and A_nodosum_M_contig2571_4_3 and A_nodosum_M_contig2571_4_2) or (A_nodosum_M_contig2571_4_3) or (A_nodosum_M_contig1975_12_1) or (A_nodosum_M_contig2571_19_1)